EMBL GEMs Flavobacterium ummariense DS 12: Murein Biosynthesis
Organism: Flavobacterium ummariense DS 12
8 reactions and 4 genes.
The model file names no subsystems; reactions are grouped by the subsystem or pathway that their identifiers have in BiGG, VMH, KEGG or MetaCyc, so a group may be only a fragment of its pathway.

1. Murein polymerizing transglycosylase
   2 Undecaprenyl-diphospho-N-acetylmuramoyl-(N-acetylglucosamine)-L-ala-D-glu-meso-2,6-diaminopimeloyl-D-ala-D-ala [cytosol] → 2 H+ [cytosol] + 2 Undecaprenyl diphosphate [cytosol] + Two linked disacharide pentapeptide murein units (uncrosslinked, middle of chain) [periplasm]
   Genes: WP_091517727.1 or WP_091520853.1 or WP_091523236.1

2. Murein crosslinking transpeptidase 1A:(A2pm->D-ala) (periplasm)
   Two linked disacharide pentapeptide murein units (uncrosslinked, middle of chain) → D-Alanine + Two disacharide linked murein units, pentapeptide crosslinked tetrapeptide (A2pm->D-ala) (middle of chain)  (periplasm)
   Genes: WP_091518918.1 or WP_091520853.1

3. Murein D,D-carboxypeptidase (murein5px4p) (periplasm), EC 3.4.16.4
   H2O + Two disacharide linked murein units, pentapeptide crosslinked tetrapeptide (A2pm->D-ala) (middle of chain) → D-Alanine + Two disacharide linked murein units, tetrapeptide corsslinked tetrapeptide (A2pm->D-ala) (middle of chain)  (periplasm)

4. Murein crosslinking transpeptidase 1B:(A2pm->A2pm) (periplasm)
   Two linked disacharide pentapeptide murein units (uncrosslinked, middle of chain) → D-Alanyl-D-alanine + Two disacharide linked murein units, pentapeptide corsslinked tripeptide (A2pm->A2pm) (middle of chain)  (periplasm)
   Genes: WP_091518918.1 or WP_091520853.1

5. Murein L,D-carboxypeptidase (murein5px3p) (periplasm), EC 3.4.17.13
   H2O + Two disacharide linked murein units, pentapeptide corsslinked tripeptide (A2pm->A2pm) (middle of chain) → D-Alanyl-D-alanine + Two disacharide linked murein units, tripeptide crosslinked tripeptide (A2pm->A2pm) (middle of chain)  (periplasm)

6. Murein polymerizing transglycosylase 2 (three linked units)
   Undecaprenyl-diphospho-N-acetylmuramoyl-(N-acetylglucosamine)-L-ala-D-glu-meso-2,6-diaminopimeloyl-D-ala-D-ala [cytosol] + Two linked disacharide pentapeptide murein units (uncrosslinked, middle of chain) [periplasm] → H+ [cytosol] + Undecaprenyl diphosphate [cytosol] + Three linked disacharide pentapeptide murein units (uncrosslinked, middle of chain) [periplasm]
   Genes: WP_091517727.1 or WP_091520853.1

7. Murein crosslinking transpeptidase 1A:(A2pm->D-ala) (periplasm)
   Three linked disacharide pentapeptide murein units (uncrosslinked, middle of chain) → 2 D-Alanine + Three disacharide linked murein units (pentapeptide crosslinked tetrapeptide (A2pm->D-ala) tetrapeptide corsslinked tetrapeptide (A2pm->D-ala)) (middle of chain)  (periplasm)
   Genes: WP_091518918.1 or WP_091520853.1

8. Murein D,D-carboxypeptidase (murein5px4px4p) (periplasm), EC 3.4.16.4
   H2O + Three disacharide linked murein units (pentapeptide crosslinked tetrapeptide (A2pm->D-ala) tetrapeptide corsslinked tetrapeptide (A2pm->D-ala)) (middle of chain) → D-Alanine + Three disacharide linked murein units (tetrapeptide crosslinked tetrapeptide (A2pm->D-ala) & tetrapeptide corsslinked tetrapeptide (A2pm->D-ala)) (middle of chain)  (periplasm)